Organism: Penicillium digitatum PHI26. Proteins placed by automatic annotation (unreviewed entries).

Sub-pathway: (R)-lactate from methylglyoxal
Step 1 of 2: lactoylglutathione lyase (EC 4.4.1.5). Genes: PDIG_08930 (K9GBT8)
  (R)-S-lactoylglutathione = methylglyoxal + glutathione [RHEA:19069]

Not placed at a step:
Other members. Genes: PDIG_24060 (K9G1C3)

Pathway: methylglyoxal degradation (secondary metabolite metabolism) in Penicillium digitatum PHI26.
